# Chromatin organisation > post-translational histone modification > PRC1 bifunctional histone ubiquitination and methylation reader complex > core components > modification writer component RING1

Organism: Marchantia polymorpha
Source: MapMan bin assignment (PLAZA 5.0)

Genes assigned to this bin (4):
Mapoly0033s0093, Mapoly0033s0121, Mapoly0033s0122, Mapoly0033s0123

Identifier: 12.3.6.1.2
Parent bin: Chromatin organisation > post-translational histone modification > PRC1 bifunctional histone ubiquitination and methylation reader complex > core components
